CTP biosynthesis via de novo pathway in Desulfotignum phosphitoxidans DSM 13687

Class: Pyrimidine metabolism. Proteins placed by automatic annotation (unreviewed entries).

Sub-pathway: UDP from UMP (UMPK route)
Step 1 of 1: UMP kinase (EC 2.7.4.22). Genes: pyrH (Dpo_4c01290, S0G5P5)
  UMP + ATP = UDP + ADP [RHEA:24400]

Sub-pathway: CTP from UDP
Step 2 of 2: CTP synthase (glutamine hydrolyzing) (EC 6.3.4.2). Genes: pyrG (Dpo_4c01090, S0G529)
  UTP + L-glutamine + ATP + H2O = CTP + L-glutamate + ADP + phosphate + 2 H(+) [RHEA:26426]
  L-glutamine + H2O = L-glutamate + NH4(+) [RHEA:15889]
  UTP + NH4(+) + ATP = CTP + ADP + phosphate + 2 H(+) [RHEA:16597]
